Pathway: Glycine, serine and threonine metabolism - Candidatus Kuenenia stuttgartensis
KEGG pathway kst00260
Organism: Candidatus Kuenenia stuttgartensis (Prokaryotes > Bacteria > Planctomycetota > Kuenenia)
Derived from the reference map by orthology, which does not show that the pathway is active here.
Only part of this genome's gene assignments is listed here.
Class: Metabolism > Amino acid metabolism

Serine is derived from 3-phospho-D-glycerate, an intermediate of glycolysis, and glycine is derived from serine. Threonine is an essential amino acid, which animals cannot synthesize. In bacteria and plants, threonine is derived from aspartate.

Glycine cleavage system (module M00621, complete in this genome)
(1) Glycine + Lipoylprotein <=> [Protein]-S8-aminomethyldihydrolipoyllysine + CO2 (R03425, EC 1.4.4.2). Catalysed by glycine cleavage system P protein (glycine dehydrogenase) subunit 1: KSMBR1_0654; glycine cleavage system P protein (glycine dehydrogenase) subunit 2: KSMBR1_1161.
(2) [Protein]-S8-aminomethyldihydrolipoyllysine + Tetrahydrofolate <=> Dihydrolipoylprotein + 5,10-Methylenetetrahydrofolate + Ammonia (R04125, EC 2.1.2.10). Catalysed by glycine cleavage system T protein (aminomethyltransferase): gcvT (KSMBR1_1428).
(3) Dihydrolipoylprotein => Lipoylprotein. Dihydrolipoylprotein + NAD+ <=> Lipoylprotein + NADH + H+ (R03815, EC 1.8.1.4). Catalysed by dihydrolipoyl dehydrogenase: pdhD (KSMBR1_3479).
(4) From the substrate of step 2: Glycine + Tetrahydrofolate => Ammonia + 5,10-Methylenetetrahydrofolate. Glycine + Tetrahydrofolate + NAD+ <=> 5,10-Methylenetetrahydrofolate + Ammonia + CO2 + NADH + H+ (R01221, EC 1.4.1.27). Catalysed by glycine cleavage system P protein (glycine dehydrogenase) subunit 1: KSMBR1_0654; glycine cleavage system P protein (glycine dehydrogenase) subunit 2: KSMBR1_1161; dihydrolipoyl dehydrogenase: pdhD; glycine cleavage system T protein (aminomethyltransferase): gcvT; glycine cleavage system H protein: gcvH_1 (KSMBR1_1427), gcvH_2 (KSMBR1_3011).

Threonine biosynthesis, aspartate => homoserine => threonine (module M00018, partly present)
(1) L-Aspartate => 4-Phospho-L-aspartate. ATP + L-Aspartate <=> ADP + 4-Phospho-L-aspartate (R00480, EC 2.7.2.4). Catalysed by aspartate kinase: lysC (KSMBR1_3783).
(2) 4-Phospho-L-aspartate => L-Aspartate 4-semialdehyde. L-Aspartate 4-semialdehyde + Orthophosphate + NADP+ <=> 4-Phospho-L-aspartate + NADPH + H+ (R02291, EC 1.2.1.11). Catalysed by aspartate-semialdehyde dehydrogenase: asd (KSMBR1_0648).
(3) L-Aspartate 4-semialdehyde <=> L-Homoserine. L-Homoserine + NAD+ <=> L-Aspartate 4-semialdehyde + NADH + H+ (R01773, EC 1.1.1.3). Catalysed by homoserine dehydrogenase: hom (KSMBR1_0296). Alternatively: L-Homoserine + NADP+ <=> L-Aspartate 4-semialdehyde + NADPH + H+ (R01775, EC 1.1.1.3). Catalysed by homoserine dehydrogenase: hom.
(4) L-Homoserine => O-Phospho-L-homoserine. Reaction R01771.
(5) O-Phospho-L-homoserine => L-Threonine. O-Phospho-L-homoserine + H2O <=> L-Threonine + Orthophosphate (R01466, EC 4.2.3.1). Catalysed by threonine synthase: KSMBR1_0976, thrC (KSMBR1_3187).

Serine biosynthesis, glycerate-3P => serine (module M00020, partly present)
(1) 3-Phospho-D-glycerate <=> 3-Phosphonooxypyruvate. 3-Phospho-D-glycerate + NAD+ <=> 3-Phosphonooxypyruvate + NADH + H+ (R01513, EC 1.1.1.95). Catalysed by D-3-phosphoglycerate dehydrogenase / 2-oxoglutarate reductase: serA (KSMBR1_1633).
(2) 3-Phosphonooxypyruvate <=> O-Phospho-L-serine. Reaction R04173.
(3) O-Phospho-L-serine => L-Serine. O-Phospho-L-serine + H2O <=> L-Serine + Orthophosphate (R00582, EC 3.1.3.3). Catalysed by phosphoserine phosphatase: KSMBR1_4022.

Further reactions
- Glycine <=> L-Serine. 5,10-Methylenetetrahydrofolate + Glycine + H2O <=> Tetrahydrofolate + L-Serine (R00945, EC 2.1.2.1). Catalysed by glycine hydroxymethyltransferase: glyA (KSMBR1_1452).
- Sarcosine => Betaine. 2 S-Adenosyl-L-methionine + Sarcosine <=> 2 S-Adenosyl-L-homocysteine + Betaine (R10061, EC 2.1.1.157). Catalysed by sarcosine/dimethylglycine N-methyltransferase: KSMBR1_0461.
- Glycine <=> L-2-Amino-3-oxobutanoic acid. Acetyl-CoA + Glycine <=> CoA + L-2-Amino-3-oxobutanoic acid (R00371, EC 2.3.1.29). Catalysed by glycine C-acetyltransferase: kbl (KSMBR1_1443).
- Glycine => N,N-Dimethylglycine. 2 S-Adenosyl-L-methionine + Glycine <=> 2 S-Adenosyl-L-homocysteine + N,N-Dimethylglycine (R10060, EC 2.1.1.156). Catalysed by glycine/sarcosine N-methyltransferase: KSMBR1_0462.
- L-Threonine => L-2-Amino-3-oxobutanoic acid. L-Threonine + NAD+ <=> L-2-Amino-3-oxobutanoic acid + NADH + H+ (R01465, EC 1.1.1.103). Catalysed by threonine 3-dehydrogenase: tdh (KSMBR1_1444).
- L-Serine => Phosphatidylserine. CDP-diacylglycerol + L-Serine <=> CMP + Phosphatidylserine (R01800, EC 2.7.8.8). Catalysed by CDP-diacylglycerol---serine O-phosphatidyltransferase: pssA (KSMBR1_4052).
- L-Serine => L-Tryptophan. L-Serine + Indoleglycerol phosphate <=> L-Tryptophan + D-Glyceraldehyde 3-phosphate + H2O (R02722, EC 4.2.1.20). Catalysed by tryptophan synthase alpha chain: trpA (KSMBR1_2672); tryptophan synthase beta chain: trpB (KSMBR1_2671).
- D-Glycerate => 2-Phospho-D-glycerate. D-Glycerate + ATP <=> 2-Phospho-D-glycerate + ADP (R08572, EC 2.7.1.165). Catalysed by glycerate 2-kinase: KSMBR1_1258.
- 2-Phospho-D-glycerate <=> 3-Phospho-D-glycerate (R01518, EC 5.4.2.11, 5.4.2.12). Catalysed by 2,3-bisphosphoglycerate-dependent phosphoglycerate mutase: gpm (KSMBR1_0298); 2,3-bisphosphoglycerate-independent phosphoglycerate mutase: ppd (KSMBR1_0297), apgM1 (KSMBR1_1005).

Modules complete in this genome
- Glycine cleavage system (M00621)
